Path2Models BMID000000141114: Peptidoglycan biosynthesis
Organism: Cyanothece sp. (strain PCC 7424)
14 reactions and 20 genes.
The model assigns no subsystems; reactions are grouped by the KEGG pathway of their KEGG reaction, so a group may be only a fragment of its pathway. Arrows are two-way because the pipeline did not curate directions.

1. UDP-N-acetylmuramoyl-L-alanyl-D-glutamyl-meso-2,6-diaminoheptanedioate:D-alanyl-D-alanine ligase(ADP-forming), EC 6.3.2.10, 6.3.2.15
   H(+) + UDP-N-acetylmuramoyl-L-alanyl-D-glutamyl-6-carboxy-L-lysyl-D-alanyl-D-alanine + ADP + phosphate ⇌ UDP-N-acetylmuramoyl-L-alanyl-D-gamma-glutamyl-meso-2,6-diaminoheptanedioate(4-) + ATP + D-alanyl-D-alanine  (intracellular)
   Genes: PCC7424_2000 or MetaCyc_GJP7_2022_MONOMER

2. D-alanine:D-alanine ligase (ADP-forming), EC 6.3.2.4
   H(+) + D-alanyl-D-alanine + ADP + phosphate ⇌ 2 D-alanine zwitterion + ATP  (intracellular)
   Genes: PCC7424_0104 or MetaCyc_GJP7_104_MONOMER

3. UDP-N-acetylmuramoyl-L-alanyl-D-glutamyl-L-lysine:alanyl-D-alanine ligase (ADP-forming), EC 6.3.2.10
   H(+) + ADP + UDP-N-acetyl-alpha-D-muramoyl-L-alanyl-gamma-D-glutamyl-L-lysyl-D-alanyl-D-alanine + phosphate ⇌ ATP + D-alanyl-D-alanine + UDP-N-acetylmuramoyl-L-alanyl-D-gamma-glutamyl-L-lysine(3-)  (intracellular)
   Genes: PCC7424_2000

4. UDP-N-acetylmuramoyl-L-alanyl-D-glutamate:(L)-meso-2,6-diaminoheptanedioate gamma-ligase (ADP-forming), EC 6.3.2.13
   H(+) + UDP-N-acetylmuramoyl-L-alanyl-D-gamma-glutamyl-meso-2,6-diaminoheptanedioate(4-) + ADP + phosphate ⇌ ATP + meso-2,6-diaminopimelic acid dizwitterion + UDP-N-acetylmuramoyl-L-alanyl-D-glutamate(4-)  (intracellular)
   Genes: PCC7424_4221 or MetaCyc_GJP7_4271_MONOMER

5. UDP-N-acetylmuramoyl-L-alanine:D-glutamate ligase(ADP-forming), EC 6.3.2.9
   H(+) + ADP + phosphate + UDP-N-acetylmuramoyl-L-alanyl-D-glutamate(4-) ⇌ UDP-N-acetylmuramoyl-L-alaninate(3-) + ATP + D-glutamate  (intracellular)
   Genes: PCC7424_5165 or MetaCyc_GJP7_5221_MONOMER

6. UDP-N-acetylmuramate:L-alanine ligase (ADP-forming), EC 6.3.2.8
   H(+) + UDP-N-acetylmuramoyl-L-alaninate(3-) + ADP + phosphate ⇌ ATP + L-alanine zwitterion + UDP-N-acetyl-alpha-D-muramate  (intracellular)
   Genes: PCC7424_2222 or MetaCyc_GJP7_2247_MONOMER

7. UDP-N-acetylmuramate:NADP+ oxidoreductase, EC 1.1.1.158
   H(+) + NADH(2-) + UDP-N-acetyl-3-O-(1-carboxylatovinyl)-alpha-D-glucosamine ⇌ UDP-N-acetyl-alpha-D-muramate + NAD(+)  (intracellular)
   Genes: PCC7424_2223

8. UDP-N-acetylmuramate:NADP+ oxidoreductase, EC 1.1.1.158
   H(+) + UDP-N-acetyl-3-O-(1-carboxylatovinyl)-alpha-D-glucosamine + NADPH ⇌ NADP(+) + UDP-N-acetyl-alpha-D-muramate  (intracellular)
   Genes: PCC7424_2223 or MetaCyc_GJP7_2248_MONOMER

9. undecaprenyl-diphosphate phosphohydrolase, EC 3.6.1.27
   H2O + Undecaprenyl diphosphate ⇌ H(+) + ditrans,octacis-undecaprenyl phosphate + phosphate  (intracellular)
   Genes: PCC7424_4191 or MetaCyc_GJP7_4240_MONOMER

10. UDPMurAc(oyl-L-Ala-D-gamma-Glu-L-Lys-D-Ala-D-Ala):undecaprenyl-phosphate phospho-N-acetylmuramoyl-pentapeptide-transferase, EC 2.7.8.13
   undecaprenyldiphosphonato-N-acetylmuramoyl-L-alanyl-D-gamma-glutamyl-L-lysyl-D-alanyl-D-alanine + UMP(2-) ⇌ UDP-N-acetyl-alpha-D-muramoyl-L-alanyl-gamma-D-glutamyl-L-lysyl-D-alanyl-D-alanine + ditrans,octacis-undecaprenyl phosphate  (intracellular)
   Genes: PCC7424_0466

11. UDP-N-acetylmuramoyl-L-alanyl-gamma-D-glutamyl-meso-2,6-diaminopimeloyl-D-alanyl-D-alanine:undecaprenyl-phosphate phospho-N-acetylmuramoyl-pentapeptide-transferase, EC 2.7.8.13
   UDP-N-acetylmuramoyl-L-alanyl-D-glutamyl-6-carboxy-L-lysyl-D-alanyl-D-alanine + ditrans,octacis-undecaprenyl phosphate ⇌ N-acetylmuramoyl-L-alanyl-D-glutamyl-meso-2,6-diaminopimelyl-D-alanyl-D-alanine-diphosphoundecaprenol + UMP(2-)  (intracellular)
   Genes: PCC7424_0466 or MetaCyc_GJP7_467_MONOMER

12. UDP-N-acetyl-D-glucosamine:undecaprenyl-diphospho-N-acetylmuramoyl-L-alanyl-gamma-D-glutamyl-meso-2,6-diaminopimeloyl-D-alanyl-D-alanine 4-beta-N-acetylglucosaminlytransferase, EC 2.4.1.227
   H(+) + N-acetylmuramoyl-L-alanyl-D-glutamyl-meso-2,6-diaminopimelyl-D-alanyl-D-alanine-diphosphoundecaprenyl-N-acetylglucosamine + UDP ⇌ N-acetylmuramoyl-L-alanyl-D-glutamyl-meso-2,6-diaminopimelyl-D-alanyl-D-alanine-diphosphoundecaprenol + UDP-N-acetyl-alpha-D-glucosamine(2-)  (intracellular)
   Genes: PCC7424_3506 or MetaCyc_GJP7_3548_MONOMER

13. Phosphoenolpyruvate:UDP-N-acetyl-D-glucosamine 1-carboxyvinyl-transferase, EC 2.5.1.7
   UDP-N-acetyl-alpha-D-glucosamine(2-) + phosphoenolpyruvate ⇌ UDP-N-acetyl-3-O-(1-carboxylatovinyl)-alpha-D-glucosamine + phosphate  (intracellular)
   Genes: PCC7424_1801 or MetaCyc_GJP7_1823_MONOMER

14. UDP-N-acetyl-D-glucosamine:N-acetyl-alpha-D-muramyl(oyl-L-Ala-gamma-D-Glu-L-Lys-D-Ala-D-Ala)-diphosphoundecaprenol 4-beta-N-acetylglucosaminlytransferase, EC 2.4.1.227
   H(+) + undecaprenyldiphosphonato-N-acetyl-(N-acetylglucosaminyl)muramoyl-L-alanyl-gamma-D-glutamyl-L-lysyl-D-alanyl-D-alanine + UDP ⇌ undecaprenyldiphosphonato-N-acetylmuramoyl-L-alanyl-D-gamma-glutamyl-L-lysyl-D-alanyl-D-alanine + UDP-N-acetyl-alpha-D-glucosamine(2-)  (intracellular)
   Genes: PCC7424_3506 or MetaCyc_GJP7_3548_MONOMER

Genes: PCC7424_2000, MetaCyc_GJP7_2022_MONOMER, PCC7424_4221, MetaCyc_GJP7_4271_MONOMER, PCC7424_2222, MetaCyc_GJP7_2247_MONOMER, PCC7424_5165, MetaCyc_GJP7_5221_MONOMER, PCC7424_0104, MetaCyc_GJP7_104_MONOMER, PCC7424_1801, MetaCyc_GJP7_1823_MONOMER, PCC7424_2223, MetaCyc_GJP7_2248_MONOMER, PCC7424_4191, MetaCyc_GJP7_4240_MONOMER, PCC7424_3506, MetaCyc_GJP7_3548_MONOMER, PCC7424_0466, MetaCyc_GJP7_467_MONOMER